# Degradation of flavonoids - Pseudocitrobacter corydidari
KEGG pathway psgc00946
Organism: Pseudocitrobacter corydidari (Prokaryotes > Bacteria > Enterobacteria > Pseudocitrobacter)
Genes are placed on KEGG's reference pathway by orthology. The organism may not use every step.
Class: Metabolism > Biosynthesis of other secondary metabolites

Flavonoids are polyphenolic compounds with the C6-C3-C6 skeleton structure. Natural flavonoids, including their O-glycoside and C-glycoside forms, are synthesized as plant secondary metabolites and thus ubiquitously found in foods of plant origin. Because of the potential health benefits of dietary flavonoids, there has been much interest in characterizing the involvement of gut microbiome and identifying key metabolites and their interactions. For example, equol metabolized from soy products is known to have estrogenic activity.

## Reactions
Daidzin => Daidzein. Daidzin + H2O <=> Daidzein + beta-D-Glucose (R13051, EC 3.2.1.21). Catalysed by beta-glucosidase: G163CM_04820, G163CM_16110.
Genistin => Genistein. Genistin + H2O <=> Genistein + beta-D-Glucose (R13052, EC 3.2.1.21). Catalysed by beta-glucosidase: G163CM_04820, G163CM_16110.
Rutin => Isoquercitrin. Rutin + H2O <=> Isoquercitrin + beta-L-Rhamnose (R13063, EC 3.2.1.40). Catalysed by alpha-L-rhamnosidase: G163CM_07790.
Isoquercitrin => Quercetin. Isoquercitrin + H2O <=> Quercetin + beta-D-Glucose (R13065, EC 3.2.1.21). Catalysed by beta-glucosidase: G163CM_04820, G163CM_16110.
Naringin => Naringenin 7-O-beta-D-glucoside. Naringin + H2O <=> Naringenin 7-O-beta-D-glucoside + beta-L-Rhamnose (R13064, EC 3.2.1.40). Catalysed by alpha-L-rhamnosidase: G163CM_07790.
Naringenin 7-O-beta-D-glucoside => Naringenin. Naringenin 7-O-beta-D-glucoside + H2O <=> Naringenin + beta-D-Glucose (R13081, EC 3.2.1.21). Catalysed by beta-glucosidase: G163CM_04820, G163CM_16110.
